Menaquinone biosynthesis in Simocephalus serrulatus

Class: Quinol/quinone metabolism. Proteins placed by automatic annotation (unreviewed entries).

Other members. Genes: EOG090X094T (A0A4Y7NP02)
